L-proline biosynthesis in Enterococcus asini ATCC 700915

Class: Amino-acid biosynthesis. Proteins placed by automatic annotation (unreviewed entries).

Sub-pathway: L-glutamate 5-semialdehyde from L-glutamate
Step 1 of 2: glutamate 5-kinase (EC 2.7.2.11). Genes: proB (UAS_02481, R2RH29)
  L-glutamate + ATP = L-glutamyl 5-phosphate + ADP [RHEA:14877]

Sub-pathway: L-proline from L-glutamate 5-semialdehyde
Step 1 of 1: pyrroline-5-carboxylate reductase (EC 1.5.1.2). Genes: proC (UAS_01796, R2RRH1)
  L-proline + NAD(+) = (S)-1-pyrroline-5-carboxylate + NADH + 2 H(+) [RHEA:14105]
  L-proline + NADP(+) = (S)-1-pyrroline-5-carboxylate + NADPH + 2 H(+) [RHEA:14109]
